Organism: Mucilaginibacter gossypii. Proteins placed by automatic annotation (unreviewed entries).

Sub-pathway: (R)-pantoate from 3-methyl-2-oxobutanoate
Step 1 of 2: 3-methyl-2-oxobutanoate hydroxymethyltransferase (EC 2.1.2.11). Genes: panB (SAMN05192573_104275, A0A1G7W2H6), panB (SAMN05192573_112103, A0A1G8F050)
  (6R)-5,10-methylene-5,6,7,8-tetrahydrofolate + 3-methyl-2-oxobutanoate + H2O = 2-dehydropantoate + (6S)-5,6,7,8-tetrahydrofolate [RHEA:11824]
Step 2 of 2: 2-dehydropantoate 2-reductase (EC 1.1.1.169). Genes: SAMN05192573_103287 (A0A1G7TW84)
  (R)-pantoate + NADP(+) = 2-dehydropantoate + NADPH + H(+) [RHEA:16233]

Sub-pathway: beta-alanine from L-aspartate
Step 1 of 1: aspartate 1-decarboxylase (EC 4.1.1.11). Genes: panD (SAMN05192573_12552, A0A1G8M2K3)
  L-aspartate + H(+) = beta-alanine + CO2 [RHEA:19497]

Sub-pathway: (R)-pantothenate from (R)-pantoate and beta-alanine
Step 1 of 1: pantoate--beta-alanine ligase (AMP-forming) (EC 6.3.2.1). Genes: panC (SAMN05192573_12553, A0A1G8M2G9)
  (R)-pantoate + beta-alanine + ATP = (R)-pantothenate + AMP + diphosphate + H(+) [RHEA:10912]

Pathway: (R)-pantothenate biosynthesis (cofactor biosynthesis) in Mucilaginibacter gossypii.
